Organism: Mucor saturninus. Proteins placed by automatic annotation (unreviewed entries).

Member: molybdopterin molybdotransferase (EC 2.10.1.1); molybdopterin adenylyltransferase (EC 2.7.7.75). Genes: INT47_000062 (A0A8H7VBZ2)
  adenylyl-molybdopterin + molybdate = Mo-molybdopterin + AMP + H(+) [RHEA:35047]
  molybdopterin + ATP + H(+) = adenylyl-molybdopterin + diphosphate [RHEA:31331]
Member: GTP 3',8-cyclase (EC 4.1.99.22). Genes: INT47_001818 (A0A8H7QHL5)
  GTP + AH2 + S-adenosyl-L-methionine = (8S)-3',8-cyclo-7,8-dihydroguanosine 5'-triphosphate + 5'-deoxyadenosine + L-methionine + A + H(+) [RHEA:49576]
Member: cyclic pyranopterin monophosphate synthase (EC 4.6.1.17). Genes: INT47_001819 (A0A8H7UQY3)
  (8S)-3',8-cyclo-7,8-dihydroguanosine 5'-triphosphate = cyclic pyranopterin phosphate + diphosphate [RHEA:49580]

Pathway: molybdopterin biosynthesis (cofactor biosynthesis) in Mucor saturninus.
